Coenzyme A biosynthesis in Paramixta manurensis

Class: Cofactor biosynthesis. Proteins placed by automatic annotation (unreviewed entries).

Sub-pathway: CoA from (R)-pantothenate
Step 1 of 5: pantothenate kinase (EC 2.7.1.33). Genes: coaA (PMPD1_4083, A0A6M8UGI3)
  (R)-pantothenate + ATP = (R)-4'-phosphopantothenate + ADP + H(+) [RHEA:16373]
Step 3 of 5: phosphopantothenoylcysteine decarboxylase (EC 4.1.1.36); phosphopantothenate--cysteine ligase (CTP) (EC 6.3.2.5). Genes: coaBC (PMPD1_4162, A0A6M8UDX0)
  N-[(R)-4-phosphopantothenoyl]-L-cysteine + H(+) = (R)-4'-phosphopantetheine + CO2 [RHEA:16793]
  (R)-4'-phosphopantothenate + L-cysteine + CTP = N-[(R)-4-phosphopantothenoyl]-L-cysteine + CMP + diphosphate + H(+) [RHEA:19397]
Step 4 of 5: pantetheine-phosphate adenylyltransferase (EC 2.7.7.3). Genes: coaD (PMPD1_4157, A0A6M8UJD3)
  (R)-4'-phosphopantetheine + ATP + H(+) = 3'-dephospho-CoA + diphosphate [RHEA:19801]
Step 5 of 5: dephospho-CoA kinase (EC 2.7.1.24). Genes: coaE (PMPD1_0879, A0A6M8UDU5)
  3'-dephospho-CoA + ATP = ADP + CoA + H(+) [RHEA:18245]
